Vesicle trafficking > post-Golgi trafficking > coat protein recruiting
Erigeron canadensis, MapMan bin assignment (PLAZA 5.0)

Identifier: 22.3.2
Parent bin: Vesicle trafficking > post-Golgi trafficking
Child terms with annotated genes: Vesicle trafficking > post-Golgi trafficking > coat protein recruiting > ARF-GTPase (13); Vesicle trafficking > post-Golgi trafficking > coat protein recruiting > ARF-GTPase guanyl-nucleotide exchange (10); Vesicle trafficking > post-Golgi trafficking > coat protein recruiting > ARF-GTPase activation (14)

Vesicle trafficking > post-Golgi trafficking > coat protein recruiting > ARF-GTPase (13):
ECA232G0912 ECA232G3350 ECA233G0148 ECA233G1550 ECA233G2192 ECA233G2602 ECA234G0513 ECA240G2980 ECA246G0577 ECA246G1975 ECA246G2116 ECA246G2280 ECA246G3202

Vesicle trafficking > post-Golgi trafficking > coat protein recruiting > ARF-GTPase guanyl-nucleotide exchange (10):
- ECA240G2217
- ECA234G2762
- ECA246G4212
- ECA233G2528
- ECA236G3024
- ECA248G1999
- ECA234G1681
- ECA236G4864
- ECA238G2036
- ECA234G4174

Vesicle trafficking > post-Golgi trafficking > coat protein recruiting > ARF-GTPase activation (14):
ECA232G3875, ECA233G1913, ECA234G0437, ECA234G1014, ECA236G0637, ECA236G0736, ECA236G4604, ECA238G2922, ECA240G1797, ECA246G2860, ECA246G5117, ECA248G0576, ECA248G0585, ECA248G2666
